Glycerophospholipid metabolism in Desulfomicrobium apsheronum

Class: Membrane lipid metabolism. Proteins placed by automatic annotation (unreviewed entries).

Member: glycerol-3-phosphate dehydrogenase [NAD(P)(+)] (EC 1.1.1.94); glycerol-3-phosphate dehydrogenase (NAD(+)) (EC 1.1.1.8). Genes: gpsA (SAMN04488082_103239, A0A1I3RNY8)
  sn-glycerol 3-phosphate + NAD(+) = dihydroxyacetone phosphate + NADH + H(+) [RHEA:11092]
  sn-glycerol 3-phosphate + NADP(+) = dihydroxyacetone phosphate + NADPH + H(+) [RHEA:11096]
